Pathway: Degradation of flavonoids - Dermabacter hominis
KEGG pathway dhm00946
Organism: Dermabacter hominis (Prokaryotes > Bacteria > Actinomycetota > Dermabacter)
The steps and any description are KEGG's general ones. This genome's genes are matched to them by orthology.
Class: Metabolism > Biosynthesis of other secondary metabolites

Flavonoids are polyphenolic compounds with the C6-C3-C6 skeleton structure. Natural flavonoids, including their O-glycoside and C-glycoside forms, are synthesized as plant secondary metabolites and thus ubiquitously found in foods of plant origin. Because of the potential health benefits of dietary flavonoids, there has been much interest in characterizing the involvement of gut microbiome and identifying key metabolites and their interactions. For example, equol metabolized from soy products is known to have estrogenic activity.

## Reactions
* Daidzin => Daidzein. Daidzin + H2O <=> Daidzein + beta-D-Glucose (R13051, EC 3.2.1.21). Catalysed by beta-glucosidase: CYJ49_007825.
* Genistin => Genistein. Genistin + H2O <=> Genistein + beta-D-Glucose (R13052, EC 3.2.1.21). Catalysed by beta-glucosidase: CYJ49_007825.
* Isoquercitrin => Quercetin. Isoquercitrin + H2O <=> Quercetin + beta-D-Glucose (R13065, EC 3.2.1.21). Catalysed by beta-glucosidase: CYJ49_007825.
* Naringenin 7-O-beta-D-glucoside => Naringenin. Naringenin 7-O-beta-D-glucoside + H2O <=> Naringenin + beta-D-Glucose (R13081, EC 3.2.1.21). Catalysed by beta-glucosidase: CYJ49_007825.
